Organism: Oncomelania hupensis hupensis. Proteins placed by automatic annotation (unreviewed entries).

Member: cytochrome-c oxidase (EC 7.1.1.9). Genes: COI (Q9B0S3), CO1 (A0A0K0NU62)
  4 Fe(II)-[cytochrome c] + O2 + 8 H(+)(in) = 4 Fe(III)-[cytochrome c] + 2 H2O + 4 H(+)(out) [RHEA:11436]

Pathway: oxidative phosphorylation (energy metabolism) in Oncomelania hupensis hupensis.
